Galactose metabolism in Sphingomonas aracearum

Class: Carbohydrate metabolism. Proteins placed by automatic annotation (unreviewed entries).

Member: UDP-glucose 4-epimerase (EC 5.1.3.2). Genes: galE (DVW87_12240, A0A369VUB8)
  UDP-alpha-D-glucose = UDP-alpha-D-galactose [RHEA:22168]
